Organism: Micromonospora sagamiensis. Proteins placed by automatic annotation (unreviewed entries).

Member: glucose-1-phosphate adenylyltransferase (EC 2.7.7.27). Genes: glgC (JD81_03863, A0A562WJG2)
  alpha-D-glucose 1-phosphate + ATP + H(+) = ADP-alpha-D-glucose + diphosphate [RHEA:12120]
Other members. Genes: glgB (JD81_03872, A0A562WLC8)

Pathway: glycogen biosynthesis (glycan biosynthesis) in Micromonospora sagamiensis.
